Biosynthesis of unsaturated fatty acids in Babesia bovis T2Bo
Subsystem of Path2Models BMID000000140622, a genome-scale metabolic model of Babesia bovis T2Bo. It holds 5 reactions and 5 genes.
The model assigns no subsystems; reactions are grouped by the KEGG pathway of their KEGG reaction, so a group may be only a fragment of its pathway. Arrows are two-way because the pipeline did not curate directions.

- H2O + trans-2-octadecenoyl-CoA(4-) ⇌ 3-hydroxyoctadecanoyl-CoA(4-) in the intracellular. R07760 (EC 4.2.1.-, 4.2.1.134, 4.2.1.17, 4.2.1.74), encoded by BBOV_III006410.
- H2O + (2E)-Octadecenoyl-[acp] ⇌ 3-Hydroxyoctadecanoyl-[acp] in the intracellular. R07764 (EC 4.2.1.134), encoded by BBOV_III006410.
- H(+) + NADPH + trans-2-octadecenoyl-CoA(4-) ⇌ stearoyl-CoA(4-) + NADP(+) in the intracellular. R07761 (EC 1.3.1.-, 1.3.1.38), encoded by BBOV_III001830.
- H(+) + NADH(2-) + (2E)-Octadecenoyl-[acp] ⇌ Octadecanoyl-[acyl-carrier protein] + NAD(+) in the intracellular. R07765 (EC 1.3.1.93), encoded by BBOV_III001830.
- H2O + palmitoyl-CoA ⇌ H(+) + palmitate + CoA in the intracellular. Palmitoyl-CoA hydrolase (EC 3.1.2.2, 3.1.2.22), encoded by BBOV_III002500 or BBOV_III010400 or BBOV_IV000960.

Genes: BBOV_III006410, BBOV_III001830, BBOV_III002500, BBOV_III010400, BBOV_IV000960